Cardiolipin biosynthesis

Organism: Leersia perrieri
Source: Plant Reactome R-LPE-1119260; GO: cardiolipin biosynthetic process (GO:0032049)

Inferred computationally, by protein orthology, from the curated rice pathway; names of forms and residue numbers follow that pathway's proteins.

Parent pathway: Fatty acid and lipid metabolism

Steps in order:

1. CDP-DAG synthesis
CTP [cytosol] + PA [cytosol] => CDP-DAG [endoplasmic reticulum membrane] + PPi [cytosol]
Catalyst: Phosphatidate cytidylyltransferase [endoplasmic reticulum membrane], phosphatidate cytidylyltransferase activity (EC 2.7.7.41)
Where:
  PA = phosphatidate(2-)
  CDP-DAG = CDP-diacylglycerol(2-)
  Phosphatidate cytidylyltransferase = any of Homologues of phosphatidate cytidylyltransferase, LPERR10G04190
  Homologues of phosphatidate cytidylyltransferase = any of LPERR01G27100, LPERR01G39680
Follows, from another pathway: Synthesis of phosphatidic acid (in Phospholipid biosynthesis I)
Leads to: step 2
Leads on, in another pathway, to: Synthesis of phosphatidylserine (in Phospholipid biosynthesis I)

2. CDP-diacylglycerol+glycerol-3-phosphate-->phosphatidylglycerol phosphate+CMP
CDP-DAG [mitochondrial inner membrane] + G3P [mitochondrial matrix] => CMP [mitochondrial matrix] + Phosphatidylglycerol phosphate [mitochondrial inner membrane]
Catalyst: LPERR01G29050 [mitochondrial inner membrane], CDP-diacylglycerol-glycerol-3-phosphate 3-phosphatidyltransferase activity (EC 2.7.8.5)
Where:
  G3P = sn-glycerol 3-phosphate(2-)
  CMP = cytidine 5'-monophosphate(2-)
Leads to: step 3

3. phosphatidylglycerol-phosphate+H2O-->phosphatidyl-glycerol+phosphate
H2O [mitochondrial matrix] + Phosphatidylglycerol phosphate [mitochondrial inner membrane] => Pi [mitochondrial matrix] + L-1-phosphatidyl-glycerol [mitochondrial inner membrane]
Catalyst: Phosphatidylglycerophosphatase (LPERR01G29230) [mitochondrial matrix], phosphatidylglycerophosphatase activity (EC 3.1.3.27)
Where:
  L-1-phosphatidyl-glycerol = an L-1-phosphatidyl-glycerol

Participating genes (5): LPERR01G27100, LPERR01G29050, LPERR01G29230, LPERR01G39680, LPERR10G04190